# Protein biosynthesis > organelle machinery > translation elongation > elongation factor (EF-Tu)

Organism: Tripterygium wilfordii
Source: MapMan bin assignment (PLAZA 5.0)

Genes assigned to this bin (4):
- TWI14G0478
- TWI14G0121
- TWI39G0496
- TWI59G0558

Identifier: 17.7.4.1
Parent bin: Protein biosynthesis > organelle machinery > translation elongation
